A KEGG organism pathway
Organism: Marinomonas arctica (Prokaryotes > Bacteria > other Gammaproteobacteria > Marinomonas)
Genes are placed on KEGG's reference pathway by orthology. The organism may not use every step.

Reaction sequence 1:
1. L-Aspartate => Iminoaspartate. L-Aspartate + Oxygen <=> Iminoaspartate + Hydrogen peroxide (R00481, EC 1.4.3.16). Catalysed by L-aspartate oxidase: nadB (IBG28_04290).
2. Iminoaspartate => Quinolinate. Quinolinate + 2 H2O + Orthophosphate <=> Iminoaspartate + Glycerone phosphate (R04292, EC 2.5.1.72). Catalysed by quinolinate synthase: nadA (IBG28_10220).
3. Quinolinate => Nicotinate D-ribonucleotide. Nicotinate D-ribonucleotide + Diphosphate + CO2 <=> Quinolinate + 5-Phospho-alpha-D-ribose 1-diphosphate (R03348, EC 2.4.2.19). Catalysed by nicotinate-nucleotide pyrophosphorylase (carboxylating): IBG28_09205.
4. Nicotinate D-ribonucleotide <=> Deamino-NAD+. ATP + Nicotinate D-ribonucleotide <=> Diphosphate + Deamino-NAD+ (R03005, EC 2.7.7.18). Catalysed by nicotinate-nucleotide adenylyltransferase: nadD (IBG28_07595).
5. Deamino-NAD+ => NAD+. ATP + Deamino-NAD+ + L-Glutamine + H2O <=> AMP + Diphosphate + NAD+ + L-Glutamate (R00257, EC 6.3.5.1). Catalysed by NAD+ synthase (glutamine-hydrolysing): IBG28_07175.

Further reactions:
  Succinate semialdehyde => Succinate. Succinate semialdehyde + NAD+ + H2O <=> Succinate + NADH + H+ (R00713, EC 1.2.1.16). Catalysed by succinate-semialdehyde dehydrogenase / glutarate-semialdehyde dehydrogenase: IBG28_00235, IBG28_02270, IBG28_11225.
  Succinate semialdehyde => Succinate. Succinate semialdehyde + NADP+ + H2O <=> Succinate + NADPH + H+ (R00714, EC 1.2.1.16, 1.2.1.79). Catalysed by succinate-semialdehyde dehydrogenase / glutarate-semialdehyde dehydrogenase: IBG28_00235, IBG28_02270, IBG28_11225.
  Nicotinate D-ribonucleotide => Nicotinate D-ribonucleoside. Nicotinate D-ribonucleotide + H2O <=> Nicotinate D-ribonucleoside + Orthophosphate (R03346, EC 3.1.3.5). Catalysed by 5'/3'-nucleotidase: surE (IBG28_05325); 5'-nucleotidase / UDP-sugar diphosphatase: IBG28_20415.
  Deamino-NAD+ => Nicotinate D-ribonucleotide. Deamino-NAD+ + H2O <=> AMP + Nicotinate D-ribonucleotide (R03004, EC 3.6.1.22, 3.6.1.9). Catalysed by NAD+ diphosphatase: nudC (IBG28_17800); nucleoside triphosphate diphosphatase: mazG (IBG28_05070).
  NAD+ => Nicotinamide D-ribonucleotide. NAD+ + H2O <=> AMP + Nicotinamide D-ribonucleotide (R00103, EC 3.6.1.22, 3.6.1.9). Catalysed by NAD+ diphosphatase: nudC; nucleoside triphosphate diphosphatase: mazG.
  Nicotinamide D-ribonucleotide <=> NAD+. ATP + Nicotinamide D-ribonucleotide <=> Diphosphate + NAD+ (R00137, EC 2.7.7.18). Catalysed by nicotinate-nucleotide adenylyltransferase: nadD.
  NAD+ => NADP+. ATP + NAD+ <=> ADP + NADP+ (R00104, EC 2.7.1.23). Catalysed by NAD+ kinase: IBG28_10410.
  NAD+ <=> NADP+. NADPH + NAD+ <=> NADP+ + NADH (R00112, EC 1.6.1.1). Catalysed by NAD(P) transhydrogenase: sthA (IBG28_12990).
  Nicotinamide D-ribonucleotide => Nicotinate D-ribonucleotide. Nicotinamide D-ribonucleotide + H2O <=> Nicotinate D-ribonucleotide + Ammonia (R02322, EC 3.5.1.42). Catalysed by nicotinamide-nucleotide amidase: IBG28_17435.
  Nicotinamide D-ribonucleotide => Nicotinamide-beta-riboside. Nicotinamide D-ribonucleotide + H2O <=> Nicotinamide-beta-riboside + Orthophosphate (R02323, EC 3.1.3.5). Catalysed by 5'/3'-nucleotidase: surE; 5'-nucleotidase / UDP-sugar diphosphatase: IBG28_20415.

The pathway described above: Nicotinate and nicotinamide metabolism - Marinomonas arctica
KEGG pathway mard00760
Class: Metabolism > Metabolism of cofactors and vitamins

Modules complete in this genome:
  NAD biosynthesis, aspartate => quinolinate => NAD (M00115)
